Sulfate assimilation in Sporothrix schenckii ATCC 58251

Class: Sulfur metabolism. Proteins placed by automatic annotation (unreviewed entries).

Member: adenylyl-sulfate kinase (EC 2.7.1.25); sulfate adenylyltransferase (EC 2.7.7.4). Genes: MET3 (HMPREF1624_04999, U7PTD7)
  adenosine 5'-phosphosulfate + ATP = 3'-phosphoadenylyl sulfate + ADP + H(+) [RHEA:24152]
  sulfate + ATP + H(+) = adenosine 5'-phosphosulfate + diphosphate [RHEA:18133]
